Receptor: GALR2
Organism: Bos taurus

Ligands in cell-cell communication lists:
GAL (Galanin peptides): listed by ConnectomeDB2025; inferred from the human pair; PMID 11600206, 24517231, 9480833, 9685625, 9722565, 9832121
SPX (Spexin): listed by ConnectomeDB2025; inferred from the human pair; PMID 24517231, 30305242